Menaquinone biosynthesis in Gymnodinialimonas ceratoperidinii J12C1-MA-4

Genome GCF_019297855.1 (Alphaproteobacteria); 5 of 12 orthologous groups present.

- MenH, 2-succinyl-6-hydroxy-2,4-cyclohexadiene-1-carboxylate synthase (COG0596; EC 4.2.99.20): KYE46_RS02190 (WP_219003161.1, 329 aa), KYE46_RS05550 (WP_219004046.1, 252 aa), KYE46_RS05730 (WP_219004091.1, 269 aa), KYE46_RS06540 (WP_219004311.1, 215 aa), KYE46_RS07690 (WP_219004692.1, 265 aa), KYE46_RS09500 (WP_219000387.1, 237 aa), KYE46_RS09670 (WP_219000417.1, 273 aa), KYE46_RS09755 (WP_219000434.1, 279 aa), KYE46_RS10615 (WP_219000596.1, 318 aa), KYE46_RS13100 (WP_219001062.1, 263 aa), KYE46_RS13115 (WP_219001065.1, 277 aa), KYE46_RS15055 (WP_219005130.1, 246 aa), KYE46_RS15230 (WP_219001710.1, 250 aa)
  5-enolpyruvoyl-6-hydroxy-2-succinyl-cyclohex-3-ene-1-carboxylate = (1R,6R)-6-hydroxy-2-succinyl-cyclohexa-2,4-diene-1-carboxylate + pyruvate
- MenE/FadK, O-succinylbenzoic acid-CoA ligase (COG0318; EC 6.2.1.26): KYE46_RS07510 (WP_219004630.1, 543 aa), KYE46_RS07810 (WP_219004733.1, 629 aa), KYE46_RS09335 (WP_219000355.1, 929 aa), KYE46_RS09750 (WP_219000433.1, 504 aa), KYE46_RS14870 (WP_219001596.1, 515 aa), KYE46_RS16950 (WP_247716870.1, 584 aa)
  2-succinylbenzoate + ATP + CoA = 2-succinylbenzoyl-CoA + AMP + diphosphate
- FadM, 1,4-dihydroxy-2-naphthoyl-CoA hydrolase (COG0824; EC 3.1.2.28): KYE46_RS02380 (WP_219003206.1, 176 aa), KYE46_RS03980 (WP_219003620.1, 466 aa), KYE46_RS05195 (WP_247716920.1, 135 aa), KYE46_RS09700 (WP_219000423.1, 150 aa), KYE46_RS11810 (WP_219000814.1, 162 aa), KYE46_RS15620 (WP_219001849.1, 136 aa), KYE46_RS17485 (WP_247716938.1, 376 aa)
  1,4-dihydroxy-2-naphthoyl-CoA + H2O = 1,4-dihydroxy-2-naphthoate + CoA + H(+)
- Add, 6-amino-6-deoxyfutalosine deaminase (COG1816; EC 3.5.4.40): KYE46_RS07485 (WP_219004621.1, 328 aa)
  6-amino-6-deoxyfutalosine + H2O + H(+) = futalosine + NH4(+)
- MtnN, Futalosine hydrolase (COG0775; EC 3.2.2.26): KYE46_RS02355 (WP_219003197.1, 494 aa)
  futalosine + H2O = dehypoxanthine futalosine + hypoxanthine
Not found in this genome: MenF (COG1169), MenD (COG1165), MenC (COG1441), MenB (COG0447), MenA (COG1575), MqnA (COG1427), MqnD (COG2107)
